Gemmobacter-aquarius (paromita98/RECONSTRUCTION-OF-GENOME-SCALE-METABOLIC-MODEL): pyruvate fermentation to acetoin III
Organism: Paragemmobacter aquarius
4 reactions and 1 gene.

1. pyruvate:thiamin diphosphate acetaldehydetransferase (decarboxylating), EC 2.2.1.6, 4.1.3.18
   H+ + Pyruvate + TPP -> CO2 + 2-Hydroxyethyl-ThPP  (cytosol)
   Genes: NZ_CP028918_1_1939877_1941601

2. rxn00544, EC 4.1.1.1
   TPP + Acetaldehyde <-> 2-Hydroxyethyl-ThPP  (cytosol)

3. pyruvate carboxy-lyase (acetaldehyde-forming), EC 4.1.1.1
   H+ + Pyruvate -> CO2 + Acetaldehyde  (cytosol)

4. 4-Methyl-2-oxopentanoate decarboxylase, EC 4.1.1.1
   H+ + 4MOP -> CO2 + 3-Methylbutanal  (cytosol)